A KEGG organism pathway
Organism: Georgenia sp. TF02-10 (Prokaryotes > Bacteria > Actinomycetota > Georgenia)
The steps and any description are KEGG's general ones. This genome's genes are matched to them by orthology.
Only part of this genome's gene assignments is listed here.

## Genes
  rpoB (MF406_15880): DNA-directed RNA polymerase subunit beta [K03043; EC 2.7.7.6]
  rpoZ (MF406_09255): DNA-directed RNA polymerase subunit omega [K03060; EC 2.7.7.6]

This pathway is RNA polymerase - Georgenia sp. TF02-10.
KEGG pathway gew03020
Class: Genetic Information Processing > Transcription
